MapMan bin: Protein homeostasis > protein quality control > plastidial Hsp70 chaperone system > nucleotide exchange factor (CGE)
Species: Selaginella moellendorffii
Database: MapMan bin assignment (PLAZA 5.0)
Identifier: 19.1.4.3
Parent bin: Protein homeostasis > protein quality control > plastidial Hsp70 chaperone system

Genes assigned to this bin (2):
- SMO351G0488
- SMO367G0619
